# RNA biosynthesis > RNA polymerase II-dependent transcription > transcription co-activation > MEDIATOR complex > middle module > component MED21

Organism: Avicennia marina
Source: MapMan bin assignment (PLAZA 5.0)

Genes assigned to this bin (1):
- MSTRG.7223

Identifier: 15.3.4.4.2.5
Parent bin: RNA biosynthesis > RNA polymerase II-dependent transcription > transcription co-activation > MEDIATOR complex > middle module
